16bestgem Fistulifera solaris: protein NEDDylation
Organism: Fistulifera solaris
3 reactions and 10 genes.

- an [E2 NEDD8-conjugating enzyme]-S-[NEDD8-protein]-yl-L-cysteine + a [cullin]-L-lysine -> an [E2 NEDD8-conjugating enzyme]-L-cysteine + a [cullin]-N6-[NEDD8-protein]-yl-L-lysine + H+ in the cytosol. RXN-18740, encoded by (FisN_15Hh289 and FisN_15Lh289) or (FisN_19Hh148 and FisN_19Lh148).
- an [E1 NEDD8-activating enzyme]-S-[NEDD8 protein]-yl-L-cysteine + an [E2 NEDD8-conjugating enzyme]-L-cysteine -> an [E1 NEDD8-activating enzyme]-L-cysteine + an [E2 NEDD8-conjugating enzyme]-S-[NEDD8-protein]-yl-L-cysteine in the cytosol. ubiquitin-conjugating enzyme E2 M, encoded by (FisN_24Lh163) or (FisN_24Hh163).
- an [E1 NEDD8-activating enzyme]-L-cysteine + a [NEDD8] C-terminal glycine + ATP -> an [E1 NEDD8-activating enzyme]-S-[NEDD8 protein]-yl-L-cysteine + AMP + diphosphate in the cytosol. RXN-18742, encoded by (FisN_17Lh027 and FisN_17Hh027) or (FisN_23Lh015 and FisN_23Hh015).